L-phenylalanine biosynthesis in Elstera litoralis

Class: Amino-acid biosynthesis. Proteins placed by automatic annotation (unreviewed entries).

Sub-pathway: phenylpyruvate from prephenate
Step 1 of 1: prephenate dehydratase (EC 4.2.1.51). Genes: VZ95_17045 (A0A0F3IPC0)
  prephenate + H(+) = 3-phenylpyruvate + CO2 + H2O [RHEA:21648]
